Organism: Hordeum vulgare

Inferred computationally, by protein orthology, from the curated rice pathway; names of forms and residue numbers follow that pathway's proteins.

Steps in order:

1. L-Glu converts to NAcGlu
Reaction: L-Glu + Ac-CoA => NAcGlu + CoA-SH
Compartment: plastid stroma
Catalysed by: HORVU.MOREX.r3.7HG0678210, L-glutamate N-acetyltransferase activity, acting on acetyl-CoA as donor (EC 2.3.1.1)
Where:
  L-Glu = L-glutamate(1-)
  Ac-CoA = acetyl-CoA(4-)
  NAcGlu = N-acetyl-L-glutamic acid
  CoA-SH = coenzyme A(4-)
Followed by: step 2

2. Conversion of NAcGlu to N-acetylglutamyl phosphate
Reaction: NAcGlu + ATP => N-acetylglutamyl-phosphate + ADP
Compartment: plastid stroma
Catalysed by: Acetylglutamate kinase, acetylglutamate kinase activity (EC 2.7.2.8)
Where:
  N-acetylglutamyl-phosphate = N-acetyl-L-gamma-glutamyl phosphate
  Acetylglutamate kinase = any of LOC123402445, LOC123427570
Followed by: step 3

3. Conversion of N-acetylglutamyl phosphate to N-acetyl-L-glutamate-5-semialdehyde
Reaction: N-acetylglutamyl-phosphate + NADPH => N-acetyl-L-glutamate 5-semialdehyde + NADP+ + Pi
Compartment: plastid stroma
Catalysed by: LOC123447797, N-acetyl-gamma-glutamyl-phosphate reductase (NADP+) activity (EC 1.2.1.38)
Where:
  N-acetyl-L-glutamate 5-semialdehyde = 2-acetamido-5-oxopentanoic acid
Followed by: step 4

4. Conversion of L-Glu to N-acetyl-L-ornithine
Reaction: L-Glu + N-acetyl-L-glutamate 5-semialdehyde => N-acetyl-L-ornithine + 2OG
Compartment: plastid stroma
Catalysed by: LOC123415038, aspartate-semialdehyde dehydrogenase (NADP+) activity (EC 1.2.1.11)
Where:
  N-acetyl-L-ornithine = N(2)-acetyl-L-ornithine
  2OG = 2-oxoglutarate(2-)
Followed by: step 5
Leads on, in another pathway, to: Synthesis of L-Ornithine catalyzed by acetyltransferase

5. Synthesis of L-Ornithine catalyzed by deacetylase
Reaction: N-acetyl-L-ornithine + H2O => L-Orn + CH3COO-
Compartment: plastid stroma
Catalysed by: LOC123401680, acetylornithine deacetylase activity (EC 3.5.1.16)
Where:
  L-Orn = L-ornithinium(1+)
  CH3COO- = acetic acid
Leads on, in another pathway, to: ornithine carbamoyltransferase; Conversion of L-Ornithine to L-citrulline; ornithine carbamoyltransferase (L-ornithine to L-citrulline)

Members (6): HORVU.MOREX.r3.7HG0678210, LOC123401680, LOC123402445, LOC123415038, LOC123427570, LOC123447797

These steps make up the pathway: Ornithine biosynthesis
Plant Reactome R-HVU-1119539; GO: L-ornithine biosynthetic process (GO:0006592)

Parent pathway: Amino acid biosynthesis